Tetrahydrofolylpolyglutamate biosynthesis in Drosophila pseudoobscura pseudoobscura

Class: Cofactor biosynthesis. Proteins placed by automatic annotation (unreviewed entries).

Member: tetrahydrofolate synthase (EC 6.3.2.17). Genes: Fpgs1 (Q29J67)
  (6S)-5,6,7,8-tetrahydrofolyl-(gamma-L-Glu)(n) + L-glutamate + ATP = (6S)-5,6,7,8-tetrahydrofolyl-(gamma-L-Glu)(n+1) + ADP + phosphate + H(+) [RHEA:10580]
